N(7)-methylguanine-tRNA biosynthesis in Asticcacaulis benevestitus DSM 16100 = ATCC BAA-896

Class: tRNA modification. Proteins placed by automatic annotation (unreviewed entries).

Member: tRNA (guanine(46)-N(7))-methyltransferase (EC 2.1.1.33). Genes: trmB (ABENE_09675, V4PTG4)
  guanosine(46) in tRNA + S-adenosyl-L-methionine = N(7)-methylguanosine(46) in tRNA + S-adenosyl-L-homocysteine [RHEA:42708]
